Folate Metabolism in Halobacillus karajensis DSM 14948
Subsystem of EMBL GEMs Halobacillus karajensis DSM 14948, a genome-scale metabolic model of Halobacillus karajensis DSM 14948. It holds 12 reactions and 12 genes.
The model file names no subsystems; reactions are grouped by the subsystem or pathway that their identifiers have in BiGG, VMH, KEGG or MetaCyc, so a group may be only a fragment of its pathway.

1. Alkaline phosphatase  Dihydroneopterin (AKP1), EC 3.1.3.1
   2-Amino-4-hydroxy-6-(erythro-1,2,3-trihydroxypropyl)dihydropteridine triphosphate + 3 H2O => Dihydroneopterin + 2 H+ + 3 Phosphate  (cytosol)
   Genes: WP_051744053.1

2. Dihydrofolate reductase (DHFOR2)
   7,8-Dihydrofolate + NADP+ <=> NADPH + Folate  (cytosol)
   Genes: WP_074734390.1

3. Glycolaldehyde dehydrogenase (GCALDD), EC 1.2.1.21
   Glycolaldehyde + H2O + NAD+ => Glycolate + 2 H+ + NADH  (cytosol)
   Genes: WP_035507390.1 or WP_035507619.1 or WP_035511254.1

4. 2-amino-4-hydroxy-6-hydroxymethyldihydropteridine diphosphokinase (HPPK)
   ATP + 2 Amino 4 hydroxy 6 hydroxymethyl 7 8 dihydropteridine => AMP + H+ + 2 Amino 4 hydroxy 6 hydroxymethyl 7 8 dihydropteridine diphosphate  (cytosol)
   Genes: WP_074736298.1

5. Dihydropteroate synthase (FOLD3), EC 2.5.1.15
   4-Aminobenzoate + 2 Amino 4 hydroxy 6 hydroxymethyl 7 8 dihydropteridine diphosphate => Dihydropteroate + Diphosphate  (cytosol)
   Genes: WP_074736302.1

6. Methylenetetrahydrofolate dehydrogenase (NADP) (MTHFD), EC 1.5.1.5
   5,10-Methylenetetrahydrofolate + NADP+ <=> 5,10-Methenyltetrahydrofolate + NADPH  (cytosol)
   Genes: WP_074733508.1

7. Methenyltetrahydrofolate cyclohydrolase (MTHFC), EC 3.5.4.9
   H2O + 5,10-Methenyltetrahydrofolate <=> 10-Formyltetrahydrofolate + H+  (cytosol)
   Genes: WP_074733508.1 or WP_074734394.1

8. Formyltetrahydrofolate deformylase (FTHFD), EC 3.5.1.10
   10-Formyltetrahydrofolate + H2O => Formate + H+ + 5,6,7,8-Tetrahydrofolate  (cytosol)
   Genes: WP_035508588.1

9. Formate-tetrahydrofolate ligase (FTHFLi), EC 6.3.4.3
   ATP + Formate + 5,6,7,8-Tetrahydrofolate => 10-Formyltetrahydrofolate + ADP + Phosphate  (cytosol)
   Genes: WP_074734394.1

10. Tetrahydrofolate aminomethyltransferase (THFAT), EC 2.1.2.10
   H2O + 5,10-Methenyltetrahydrofolate => 5-Formyltetrahydrofolate + H+  (cytosol)
   Genes: WP_074734185.1

11. Aminomethyltransferase (FOMETRi), EC 2.1.2.10
   5-Formyltetrahydrofolate + H+ => H2O + 5,10-Methenyltetrahydrofolate  (cytosol)

12. 5 10 methylenetetrahydrofolatereductase  NADPH (MTHFR3), EC 1.5.1.20
   2 H+ + 5,10-Methylenetetrahydrofolate + NADPH => 5-Methyltetrahydrofolate + NADP+  (cytosol)
   Genes: WP_035511042.1

Genes: WP_051744053.1, WP_074734390.1, WP_074736302.1, WP_035508588.1, WP_074734394.1, WP_035507390.1, WP_035507619.1, WP_035511254.1, WP_074736298.1, WP_074733508.1, WP_035511042.1, WP_074734185.1